One subsystem of EMBL GEMs Kordiimonas lipolytica M41, a genome-scale metabolic model of Kordiimonas lipolytica M41: 4 reactions and 1 gene.
The model file names no subsystems; reactions are grouped by the subsystem or pathway that their identifiers have in BiGG, VMH, KEGG or MetaCyc, so a group may be only a fragment of its pathway.

- Betaine aldehyde + H2O + NAD+ → Glycine betaine + 2 H+ + NADH in the cytosol. Betaine-aldehyde dehydrogenase (EC 1.2.1.8), encoded by WP_068152858.1.
- Glycine betaine + L-Homocysteine → L-Methionine + N,N-Dimethylglycine in the cytosol. Betaine-homocysteine S-methyltransferase (EC 2.1.1.5), no gene assigned.
- FAD + H2O + N,N-Dimethylglycine ⇌ FADH2 + Formaldehyde + Sarcosine in the cytosol. DMGDH, no gene assigned.
- Glycine + H+ + Lipoylprotein → CO2 + S Aminomethyldihydrolipoylprotein in the cytosol. Glycine-cleavage complex (EC 1.4.4.2), no gene assigned.

Subsystem: Glycine, serine and threonine metabolism